Organism: Rhodoferax fermentans. Proteins placed by automatic annotation (unreviewed entries).

Sub-pathway: CoA from (R)-pantothenate
Step 1 of 5: pantothenate kinase (EC 2.7.1.33). Genes: coaX (RF819_13705, A0A1T1AYU0)
  (R)-pantothenate + ATP = (R)-4'-phosphopantothenate + ADP + H(+) [RHEA:16373]
Step 3 of 5: phosphopantothenoylcysteine decarboxylase (EC 4.1.1.36); phosphopantothenate--cysteine ligase (CTP) (EC 6.3.2.5). Genes: coaBC (RF819_01685, A0A1T1ANA0)
  N-[(R)-4-phosphopantothenoyl]-L-cysteine + H(+) = (R)-4'-phosphopantetheine + CO2 [RHEA:16793]
  (R)-4'-phosphopantothenate + L-cysteine + CTP = N-[(R)-4-phosphopantothenoyl]-L-cysteine + CMP + diphosphate + H(+) [RHEA:19397]
Step 4 of 5: pantetheine-phosphate adenylyltransferase (EC 2.7.7.3). Genes: coaD (RF819_19455, A0A1T1AWV0)
  (R)-4'-phosphopantetheine + ATP + H(+) = 3'-dephospho-CoA + diphosphate [RHEA:19801]
Step 5 of 5: dephospho-CoA kinase (EC 2.7.1.24). Genes: coaE (RF819_19515, A0A1T1AWY5)
  3'-dephospho-CoA + ATP = ADP + CoA + H(+) [RHEA:18245]

Pathway: coenzyme A biosynthesis (cofactor biosynthesis) in Rhodoferax fermentans.
